Organism: Spirodela polyrhiza
Source: MapMan bin assignment (PLAZA 5.0)

Aminodeoxychorismate synthase (1):
Spipo0G0165600

Aminodeoxychorismate lyase (2):
Spipo14G0018500, Spipo26G0024200

MapMan bin: Coenzyme metabolism > tetrahydrofolate metabolism > p-aminobenzoate biosynthesis
Identifier: 7.5.1
Parent bin: Coenzyme metabolism > tetrahydrofolate metabolism
Child terms with annotated genes: Coenzyme metabolism > tetrahydrofolate metabolism > p-aminobenzoate biosynthesis > aminodeoxychorismate synthase (1); Coenzyme metabolism > tetrahydrofolate metabolism > p-aminobenzoate biosynthesis > aminodeoxychorismate lyase (2)
